N(7)-methylguanine-tRNA biosynthesis in Leucothrix arctica

Class: tRNA modification. Proteins placed by automatic annotation (unreviewed entries).

Member: tRNA (guanine(46)-N(7))-methyltransferase (EC 2.1.1.33). Genes: trmB (DKT75_09920, A0A317CCD7)
  guanosine(46) in tRNA + S-adenosyl-L-methionine = N(7)-methylguanosine(46) in tRNA + S-adenosyl-L-homocysteine [RHEA:42708]
